Organism: Marinobacter salinexigens. Proteins placed by automatic annotation (unreviewed entries).

Other members. Genes: lspA (FWJ25_16175, A0A5B0VCA5), lspA (FWJ25_11975, A0A5B0VEV3)

Pathway: lipoprotein biosynthesis (signal peptide cleavage) (protein modification) in Marinobacter salinexigens.
